Organism: Cytobacillus horneckiae. Proteins placed by automatic annotation (unreviewed entries).

Member: phenylacetate--CoA ligase (EC 6.2.1.30). Genes: CWS20_24360 (A0A2N0ZA15)
  2-phenylacetate + ATP + CoA = phenylacetyl-CoA + AMP + diphosphate [RHEA:20956]

Pathway: phenylacetate degradation (aromatic compound metabolism) in Cytobacillus horneckiae.
